D-alanine biosynthesis in Phreatobacter oligotrophus

Class: Amino-acid biosynthesis. Proteins placed by automatic annotation (unreviewed entries).

Sub-pathway: D-alanine from L-alanine
Step 1 of 1: alanine racemase (EC 5.1.1.1). Genes: C8P69_101402 (A0A2T4ZIF1)
  L-alanine = D-alanine [RHEA:20249]
